Riboflavin metabolism in Mycobacterium saskatchewanense DSM 44616
Subsystem of EMBL GEMs Mycobacterium saskatchewanense DSM 44616, a genome-scale metabolic model of Mycobacterium saskatchewanense DSM 44616. It holds 3 reactions and 3 genes.
The model file names no subsystems; reactions are grouped by the subsystem or pathway that their identifiers have in BiGG, VMH, KEGG or MetaCyc, so a group may be only a fragment of its pathway.

reaction | equation | compartment | EC | gene rule | PMID
ACP1 FMN | FMN + H2O => Phosphate + Riboflavin | cytosol | 3.1.3.2 | G6N56_RS23465 | -
GTP cyclohydrolase II | GTP + 3 H2O => Formate + 2 H+ + Diphosphate + 2 5 Diamino 6 hydroxy 4 5 phosphoribosylamino pyrimidine | cytosol | - | G6N56_RS00895 | -
Diaminohydroxyphosphoribosylaminopyrimidine deaminase | H+ + H2O + 2 5 Diamino 6 hydroxy 4 5 phosphoribosylamino pyrimidine => 5-Amino-6-(5'-phosphoribosylamino)uracil + Ammonium | cytosol | - | ribD | -